L-proline biosynthesis in Thermochromatium tepidum ATCC 43061

Class: Amino-acid biosynthesis. Proteins placed by automatic annotation (unreviewed entries).

Sub-pathway: L-glutamate 5-semialdehyde from L-glutamate
Step 1 of 2: glutamate 5-kinase (EC 2.7.2.11). Genes: proB (E6P07_06415, A0A6I6EER3)
  L-glutamate + ATP = L-glutamyl 5-phosphate + ADP [RHEA:14877]
Step 2 of 2: glutamate-5-semialdehyde dehydrogenase (EC 1.2.1.41). Genes: proA (E6P07_00860, A0A6I6EB13)
  L-glutamate 5-semialdehyde + phosphate + NADP(+) = L-glutamyl 5-phosphate + NADPH + H(+) [RHEA:19541]

Sub-pathway: L-proline from L-glutamate 5-semialdehyde
Step 1 of 1: pyrroline-5-carboxylate reductase (EC 1.5.1.2). Genes: proC (E6P07_10955, A0A6I6EA32)
  L-proline + NADP(+) = (S)-1-pyrroline-5-carboxylate + NADPH + 2 H(+) [RHEA:14109]
  L-proline + NAD(+) = (S)-1-pyrroline-5-carboxylate + NADH + 2 H(+) [RHEA:14105]
